# Ap3b2
Organism: Mus musculus (translated from human by orthology)
Evidence: text mining, prediction, high-throughput screens or automatic expansion of pathway diagrams; not curated as such by hand
Identifier: Q9JME5
Protein name: AP-3 complex subunit beta-2

Text-mined or predicted regulation:
- Phosphorylation at Ser272 by Csnk1e [KEA; PMID 17570479]; Csnk2a2 [KEA; PMID 17570479]